Metabolic network rhea_ARATH of Arabidopsis thaliana (Mouse-ear cress): one group of reactions.

- glutathione-disulfide reductase: NADP(+) + 2 glutathione <=> NADPH + H(+) + glutathione disulfide [generic compartment 1]. Genes: GR1 or GR
- sulfite oxidase: sulfate + H2O2 <=> sulfite + O2 + H2O [generic compartment 1]. Genes: SOX
- farnesylcysteine lyase: (2E,6E)-farnesal + H2O2 + L-cysteine <=> S-(2E,6E)-farnesyl-L-cysteine + O2 + H2O [generic compartment 1]. Genes: FCLY
- thiol oxidase: H2O2 + R'C(R)S-S(R)CR' <=> O2 + 2 R'C(R)SH [generic compartment 1]. Genes: Erv1 or QSOX1 or QSOX2
- peptide-methionine (S)-S-oxide reductase: [thioredoxin]-dithiol + L-methionyl-(S)-S-oxide-[protein] <=> [thioredoxin]-disulfide + L-methionyl-[protein] + H2O [generic compartment 1]. Genes: PMSR1 or PMSR2 or PMSR3 or PMSR4 or MSRA5
- dihydrolipoyl dehydrogenase: N(6)-[(R)-lipoyl]-L-lysyl-[protein] + NADH <=> N(6)-[(R)-dihydrolipoyl]-L-lysyl-[protein] + NAD(+) [generic compartment 1]. Genes: mtLPD1 or mtLPD2 or LPD1 or AT4G16155
- sulfiredoxin: [protein]-disulfide + S-hydroxy-L-cysteinyl-[peroxiredoxin] + ADP + phosphate <=> [protein]-dithiol + ATP + S-hydroxy-S-oxy-L-cysteinyl-[peroxiredoxin] [generic compartment 1]. Genes: SRX
- protein-disulfide reductase: [protein]-disulfide + NADH <=> [protein]-dithiol + NAD(+) [generic compartment 1]. Genes: AT1G60420 or AT4G31240
- protein-disulfide reductase: [protein]-disulfide + NADPH <=> [protein]-dithiol + NADP(+) [generic compartment 1]. Genes: AT1G60420 or AT4G31240
- peptide-methionine (S)-S-oxide reductase: [thioredoxin]-dithiol + L-methionine (S)-S-oxide <=> [thioredoxin]-disulfide + L-methionine + H2O [generic compartment 1]. Genes: PMSR1 or PMSR2 or PMSR3 or PMSR4 or MSRA5
- thioredoxin-disulfide reductase (NADPH): [thioredoxin]-dithiol + NADP(+) <=> [thioredoxin]-disulfide + NADPH [generic compartment 1]. Genes: NTRB or NTRA or NTRC
- assimilatory sulfite reductase (ferredoxin): 6 oxidized [2Fe-2S]-[ferredoxin] + hydrogen sulfide + 3 H2O <=> 6 reduced [2Fe-2S]-[ferredoxin] + sulfite [generic compartment 1]. Genes: SIR
- peptide-methionine (R)-S-oxide reductase: [thioredoxin]-dithiol + L-methionyl-(R)-S-oxide-[protein] <=> [thioredoxin]-disulfide + L-methionyl-[protein] + H2O [generic compartment 1]. Genes: MSRB1 or MSRB2 or MSRB3 or MSRB4 or MSRB5 or MSRB6 or MSRB7 or MSRB8 or MSRB9
- ferredoxin:thioredoxin reductase: 2 oxidized [2Fe-2S]-[ferredoxin] + [thioredoxin]-dithiol <=> 2 reduced [2Fe-2S]-[ferredoxin] + [thioredoxin]-disulfide [generic compartment 1]. Genes: AT2G04700
- adenylyl-sulfate reductase (glutathione): adenosine 5'-phosphosulfate + 2 glutathione <=> AMP + 2 H(+) + sulfite + glutathione disulfide [generic compartment 1]. Genes: APR1 or APR2 or APR3
- glutathione dehydrogenase (ascorbate): L-dehydroascorbate + 2 glutathione <=> L-ascorbate + glutathione disulfide [generic compartment 1]. Genes: DHAR1 or DHAR2 or DHAR3 or AT5G36270

Group: Oxidoreductases: acting on a sulfur group of donors (EC 1.8)
